Predicted complex EMILIN2-NELL2-PLAC9
Organism: Homo sapiens
Complex Portal accession: CPX-21834

Components:
1. PLAC9 (Placenta-specific protein 9, UniProt Q5JTB6)
2. NELL2 (Protein kinase C-binding protein NELL2, UniProt Q99435)
3. EMILIN2 (EMILIN-2, UniProt Q9BXX0)

hu.MAP: huMAP3_10005.1
Evidence: machine learning method evidence used in automatic assertion (ECO:0008004)